EMBL GEMs Nocardia lijiangensis NBRC 108240: Nitrogen metabolism
Organism: Nocardia lijiangensis NBRC 108240
9 reactions and 10 genes.
The model file names no subsystems; reactions are grouped by the subsystem or pathway that their identifiers have in BiGG, VMH, KEGG or MetaCyc, so a group may be only a fragment of its pathway.

1. Agmatine deaminase, EC 3.5.3.12
   Agmatine + H2O → H+ + Ammonium + N-Carbamoylputrescine  (cytosol)

2. N-carbamoylputrescine amidohydrolase
   2 H+ + 2 H2O + N-Carbamoylputrescine → Bicarbonate + Ammonium + Putrescine  (cytosol)
   Genes: WP_067837540.1

3. Allantoinase, EC 3.5.2.5
   Allantoin + H2O → Allantoate + H+  (cytosol)
   Genes: WP_067840943.1

4. Carboxylic acid dissociation
   CO2 + H2O ⇌ Carbonic acid  (cytosol)
   Genes: WP_067842755.1 or WP_067845035.1

5. Nitric oxide dioxygenase, EC 1.14.12.17
   NADPH + 2 Nitric oxide + 2 O2 → H+ + NADP+ + 2 Nitrate  (cytosol)
   Genes: WP_067834363.1 or WP_067836412.1

6. Ferredoxin-nitrate reductase, EC 1.7.7.2
   2 H+ + Nitrate + 2 Reduced ferredoxin → H2O + Nitrite + 2 Oxidized ferredoxin  (cytosol)
   Genes: WP_067838421.1

7. Nitrite reductase (NADH)
   4 H+ + 3 NADH + Nitrite → H2O + 3 NAD+ + Ammonium hydroxide  (cytosol)
   Genes: WP_067841147.1 and WP_067841149.1 and WP_084510788.1

8. Nitrite reductase (NADPH), EC 1.7.1.4
   4 H+ + 3 NADPH + Nitrite → H2O + 3 NADP+ + Ammonium hydroxide  (cytosol)
   Genes: WP_067841147.1 and WP_067841149.1 and WP_084510788.1

9. Ureidoglycolate hydrolase, EC 3.5.3.19
   2 H+ + H2O + (-)-Ureidoglycolate → CO2 + Glyoxylate + 2 Ammonium  (cytosol)